A KEGG organism pathway
Organism: Erythrobacter sp. THAF29 (Prokaryotes > Bacteria > Alphaproteobacteria > Erythrobacter)
Genes are placed on KEGG's reference pathway by orthology. The organism may not use every step.

## Reaction sequence 1 (genes listed for only part of it)
1. Malonyl-[acyl-carrier protein] => Malonyl-[acp] methyl ester. Reaction R09543. No gene is listed for this step.
2. Malonyl-[acp] methyl ester => 3-Ketoglutaryl-[acp] methyl ester. Malonyl-[acp] methyl ester + Malonyl-[acyl-carrier protein] <=> 3-Ketoglutaryl-[acp] methyl ester + CO2 + Acyl-carrier protein (R10115, EC 2.3.1.179, 2.3.1.41). Catalysed by 3-oxoacyl-[acyl-carrier-protein] synthase I: fabB (FIU90_10720); 3-oxoacyl-[acyl-carrier-protein] synthase II: fabF (FIU90_08035).
3. 3-Ketoglutaryl-[acp] methyl ester => 3-Hydroxyglutaryl-[acp] methyl ester. 3-Ketoglutaryl-[acp] methyl ester + NADPH + H+ <=> 3-Hydroxyglutaryl-[acp] methyl ester + NADP+ (R10116, EC 1.1.1.100). Catalysed by 3-oxoacyl-[acyl-carrier protein] reductase: fabG5 (FIU90_09085), fabG6 (FIU90_11115), fabG7 (FIU90_11255), fabG8 (FIU90_12280), gno3 (FIU90_13750).
4. 3-Hydroxyglutaryl-[acp] methyl ester => Enoylglutaryl-[acp] methyl ester. 3-Hydroxyglutaryl-[acp] methyl ester <=> Enoylglutaryl-[acp] methyl ester + H2O (R10117, EC 4.2.1.59). Catalysed by 3-hydroxyacyl-[acyl-carrier-protein] dehydratase: fabZ (FIU90_07860).
5. Enoylglutaryl-[acp] methyl ester => Glutaryl-[acp] methyl ester. Enoylglutaryl-[acp] methyl ester + NADPH + H+ <=> Glutaryl-[acp] methyl ester + NADP+ (R10118, EC 1.3.1.10). Catalysed by enoyl-[acyl-carrier protein] reductase I: fabI (FIU90_10715).
6. Glutaryl-[acp] methyl ester => 3-Ketopimeloyl-[acp] methyl ester. Glutaryl-[acp] methyl ester + Malonyl-[acyl-carrier protein] <=> 3-Ketopimeloyl-[acp] methyl ester + CO2 + Acyl-carrier protein (R10119, EC 2.3.1.179, 2.3.1.41). Catalysed by 3-oxoacyl-[acyl-carrier-protein] synthase I: fabB; 3-oxoacyl-[acyl-carrier-protein] synthase II: fabF.
7. 3-Ketopimeloyl-[acp] methyl ester => 3-Hydroxypimeloyl-[acp] methyl ester. 3-Ketopimeloyl-[acp] methyl ester + NADPH + H+ <=> 3-Hydroxypimeloyl-[acp] methyl ester + NADP+ (R10120, EC 1.1.1.100). Catalysed by 3-oxoacyl-[acyl-carrier protein] reductase: fabG5, fabG6, fabG7, fabG8, gno3.
8. 3-Hydroxypimeloyl-[acp] methyl ester => Enoylpimeloyl-[acp] methyl ester. 3-Hydroxypimeloyl-[acp] methyl ester <=> Enoylpimeloyl-[acp] methyl ester + H2O (R10121, EC 4.2.1.59). Catalysed by 3-hydroxyacyl-[acyl-carrier-protein] dehydratase: fabZ.
9. Enoylpimeloyl-[acp] methyl ester => Pimeloyl-[acyl-carrier protein] methyl ester. Enoylpimeloyl-[acp] methyl ester + NADPH + H+ <=> Pimeloyl-[acyl-carrier protein] methyl ester + NADP+ (R10122, EC 1.3.1.10). Catalysed by enoyl-[acyl-carrier protein] reductase I: fabI.
10. Pimeloyl-[acyl-carrier protein] methyl ester => Pimeloyl-[acyl-carrier protein]. Reaction R09725. No gene is listed for this step.

## Further reactions
- Dethiobiotin => Biotin. Dethiobiotin + Sulfur donor + 2 S-Adenosyl-L-methionine + 2 e- + 2 H+ <=> Biotin + 2 L-Methionine + 2 5'-Deoxyadenosine (R01078, EC 2.8.1.6). Catalysed by biotin synthase: bioB (FIU90_08850).
- Biotin => Biotinyl-5'-AMP. ATP + Biotin <=> Diphosphate + Biotinyl-5'-AMP (R01074, EC 6.3.4.15). Catalysed by BirA family transcriptional regulator, biotin operon repressor / biotin---[acetyl-CoA-carboxylase] ligase: birA (FIU90_10595).
- Biotinyl-5'-AMP => Holo-[carboxylase]. Biotinyl-5'-AMP + Apo-[carboxylase] <=> AMP + Holo-[carboxylase] (R05145, EC 6.3.4.15). Catalysed by BirA family transcriptional regulator, biotin operon repressor / biotin---[acetyl-CoA-carboxylase] ligase: birA.

## Other genes on the map
- bioF (FIU90_01140): 8-amino-7-oxononanoate synthase [K00654; EC 2.3.1.50]

This pathway is Biotin metabolism - Erythrobacter sp. THAF29.
KEGG pathway erf00780
Class: Metabolism > Metabolism of cofactors and vitamins
